CMP-3-deoxy-D-manno-octulosonate biosynthesis in Christiangramia aestuarii

Class: Nucleotide-sugar biosynthesis. Proteins placed by automatic annotation (unreviewed entries).

Sub-pathway: CMP-3-deoxy-D-manno-octulosonate from 3-deoxy-D-manno-octulosonate and CTP
Step 1 of 1: 3-deoxy-manno-octulosonate cytidylyltransferase (EC 2.7.7.38). Genes: kdsB (FLP08_10330, A0A7K1LQC4)
  3-deoxy-alpha-D-manno-oct-2-ulosonate + CTP = CMP-3-deoxy-beta-D-manno-octulosonate + diphosphate [RHEA:23448]
